Glycolysis in Halomicronema hongdechloris C2206

Class: Carbohydrate degradation. Proteins placed by automatic annotation (unreviewed entries).

Sub-pathway: D-glyceraldehyde 3-phosphate and glycerone phosphate from D-glucose
Step 2 of 4: glucose-6-phosphate isomerase (EC 5.3.1.9). Genes: pgi (XM38_011370, A0A1Z3HJB8)
  alpha-D-glucose 6-phosphate = beta-D-fructose 6-phosphate [RHEA:11816]
Step 3 of 4: 6-phosphofructokinase (EC 2.7.1.11). Genes: pfkA1 (XM38_015950, A0A1Z3HK44)
  beta-D-fructose 6-phosphate + ATP = beta-D-fructose 1,6-bisphosphate + ADP + H(+) [RHEA:16109]
Step 4 of 4: fructose-bisphosphate aldolase (EC 4.1.2.13). Genes: XM38_005380 (A0A1Z3HH60), fbaA (XM38_053110, A0A1Z3HVM9)
  beta-D-fructose 1,6-bisphosphate = D-glyceraldehyde 3-phosphate + dihydroxyacetone phosphate [RHEA:14729]

Sub-pathway: D-glyceraldehyde 3-phosphate from glycerone phosphate
Step 1 of 1: triose-phosphate isomerase (EC 5.3.1.1). Genes: tpiA (XM38_001250, A0A1Z3HFX3)
  D-glyceraldehyde 3-phosphate = dihydroxyacetone phosphate [RHEA:18585]

Sub-pathway: pyruvate from D-glyceraldehyde 3-phosphate
Step 2 of 5: phosphoglycerate kinase (EC 2.7.2.3). Genes: pgk (XM38_006010, A0A1Z3HH75)
  (2R)-3-phosphoglycerate + ATP = (2R)-3-phospho-glyceroyl phosphate + ADP [RHEA:14801]
Step 3 of 5: phosphoglycerate mutase (2,3-diphosphoglycerate-dependent) (EC 5.4.2.11); phosphoglycerate mutase (2,3-diphosphoglycerate-independent) (EC 5.4.2.12). Genes: gpmA (XM38_016720, A0A1Z3HKV9), gpmI_2 (XM38_037450, A0A1Z3HRA9)
  (2R)-2-phosphoglycerate = (2R)-3-phosphoglycerate [RHEA:15901]
Step 4 of 5: phosphopyruvate hydratase (EC 4.2.1.11). Genes: eno (XM38_024650, A0A1Z3HMI4)
  (2R)-2-phosphoglycerate = phosphoenolpyruvate + H2O [RHEA:10164]
Step 5 of 5: pyruvate kinase (EC 2.7.1.40). Genes: pyk1 (XM38_010550, A0A1Z3HIK0), ppsA_2 (XM38_030260, A0A1Z3HP74)
  pyruvate + ATP = phosphoenolpyruvate + ADP + H(+) [RHEA:18157]
